Growth and developmental processes

Organism: Oryza punctata
Source: Plant Reactome R-OPU-9030769; GO: developmental process (GO:0032502)

Inferred computationally, by protein orthology, from the curated rice pathway; names of forms and residue numbers follow that pathway's proteins.

Child pathways:
- Reproductive structure development
- Vegetative structure development

Participating genes (sub-pathways included) (220): GATB, OPUNC01G05160, OPUNC01G05610, OPUNC01G06300, OPUNC01G06540, OPUNC01G06680, OPUNC01G08090, OPUNC01G08500, OPUNC01G09450, OPUNC01G09580, OPUNC01G11650, OPUNC01G11990, OPUNC01G15280, OPUNC01G21180, OPUNC01G23530, OPUNC01G23820, OPUNC01G24380, OPUNC01G25930, OPUNC01G26270, OPUNC01G27210, OPUNC01G28450, OPUNC01G29020, OPUNC01G30260, OPUNC01G33220, OPUNC01G33690, OPUNC01G34540, OPUNC01G35140, OPUNC01G36600, OPUNC01G36650, OPUNC01G39010, OPUNC01G39160, OPUNC01G39220, OPUNC01G40990, OPUNC01G41560, OPUNC02G01010, OPUNC02G01030, OPUNC02G01080, OPUNC02G03280, OPUNC02G07010, OPUNC02G08300, OPUNC02G08550, OPUNC02G08840, OPUNC02G11540, OPUNC02G16910, OPUNC02G18040, OPUNC02G18520, OPUNC02G18710, OPUNC02G19630, OPUNC02G21570, OPUNC02G25570, OPUNC02G26750, OPUNC02G28340, OPUNC02G28370, OPUNC02G28580, OPUNC02G29850, OPUNC02G30620, OPUNC02G31500, OPUNC02G32470, OPUNC02G32890, OPUNC02G33610, OPUNC02G34040, OPUNC02G34520, OPUNC02G35760, OPUNC03G00880, OPUNC03G01630, OPUNC03G02400, OPUNC03G03660, OPUNC03G04740, OPUNC03G04750, OPUNC03G04910, OPUNC03G06180, OPUNC03G08100, OPUNC03G10570, OPUNC03G12710, OPUNC03G12930, OPUNC03G13650, OPUNC03G14340, OPUNC03G15470, OPUNC03G19840, OPUNC03G23710, OPUNC03G26420, OPUNC03G28780, OPUNC03G28800, OPUNC03G28940, OPUNC03G29730, OPUNC03G30000, OPUNC03G30290, OPUNC03G30430, OPUNC03G30900, OPUNC03G31590, OPUNC03G32190, OPUNC03G33340, OPUNC03G34060, OPUNC03G35080, OPUNC03G36030, OPUNC03G36550, OPUNC03G37270, OPUNC03G38650, OPUNC04G02180, OPUNC04G08930, OPUNC04G11520, OPUNC04G12950, OPUNC04G15210, OPUNC04G21410, OPUNC04G21480, OPUNC04G23440, OPUNC04G24510, OPUNC04G24900, OPUNC04G25730, OPUNC04G26100, OPUNC04G26690, OPUNC04G28180, OPUNC05G02870, OPUNC05G03280, OPUNC05G06200, OPUNC05G07300, OPUNC05G13110, OPUNC05G13400, OPUNC05G19030, OPUNC05G20300, OPUNC05G20790, OPUNC05G21230, OPUNC05G21740, OPUNC05G23380, OPUNC05G24420, OPUNC05G24670, OPUNC05G25570, OPUNC05G25830, OPUNC06G00230, OPUNC06G00460, OPUNC06G01470, OPUNC06G01860, OPUNC06G03450, OPUNC06G03590, OPUNC06G03600, OPUNC06G03820, OPUNC06G04260, OPUNC06G05070, OPUNC06G05620, OPUNC06G05940, OPUNC06G06050, OPUNC06G08000, OPUNC06G08160, OPUNC06G10200, OPUNC06G10220, OPUNC06G13450, OPUNC06G17370, OPUNC06G22430, OPUNC06G22960, OPUNC06G24380, OPUNC06G25520, OPUNC07G00470, OPUNC07G02800, OPUNC07G06700, OPUNC07G07690, OPUNC07G08120, OPUNC07G08790, OPUNC07G10360, OPUNC07G11440, OPUNC07G14360, OPUNC07G15400, OPUNC07G18840, OPUNC07G24010, OPUNC07G25260, OPUNC07G25740, OPUNC08G00650, OPUNC08G03030, OPUNC08G03050, OPUNC08G03660, OPUNC08G04390, OPUNC08G04890, OPUNC08G05170, OPUNC08G10720, OPUNC08G13570, OPUNC08G14950, OPUNC08G16210, OPUNC08G16490, OPUNC08G17300, OPUNC08G18140, OPUNC08G18890, OPUNC08G19660, OPUNC09G01430, OPUNC09G01480, OPUNC09G01740, OPUNC09G03350, OPUNC09G03920, OPUNC09G04270, OPUNC09G08260, OPUNC09G11840, OPUNC09G13070, OPUNC09G13250, OPUNC09G16400, OPUNC10G04080, OPUNC10G08030, OPUNC10G08360, OPUNC10G08850, OPUNC10G09440, OPUNC10G10710, OPUNC10G11590, OPUNC10G11840, OPUNC10G13710, OPUNC10G15300, OPUNC10G15660, OPUNC10G17620, OPUNC10G18130, OPUNC11G00980, OPUNC11G02080, OPUNC11G06990, OPUNC11G12490, OPUNC11G12650, OPUNC11G13550, OPUNC11G16170, OPUNC12G00990, OPUNC12G05660, OPUNC12G10620, OPUNC12G12910, OPUNC12G13080, OPUNC12G16660, OPUNC12G17180, OPUNC12G17880